# Caprolactam degradation - Mycobacterium lepraemurium
KEGG pathway mlp00930
Organism: Mycobacterium lepraemurium (Prokaryotes > Bacteria > Actinomycetota > Mycobacterium)
Projected from a reference pathway through KEGG orthologs, so not all of it need apply to this organism.
Class: Metabolism > Xenobiotics biodegradation and metabolism

Reactions
* 5-Carboxy-2-pentenoyl-CoA => (3S)-3-Hydroxyadipyl-CoA. 5-Carboxy-2-pentenoyl-CoA + H2O <=> (3S)-3-Hydroxyadipyl-CoA (R06942, EC 4.2.1.17). Catalysed by enoyl-CoA hydratase: MLM_1142, MLM_1769, MLM_3127; 3-hydroxyacyl-CoA dehydrogenase / enoyl-CoA hydratase / 3-hydroxybutyryl-CoA epimerase: MLM_0939.
* (3S)-3-Hydroxyadipyl-CoA => 3-Oxoadipyl-CoA. (3S)-3-Hydroxyadipyl-CoA + NAD+ <=> 3-Oxoadipyl-CoA + NADH + H+ (R06941, EC 1.1.1.35). Catalysed by 3-hydroxyacyl-CoA dehydrogenase / enoyl-CoA hydratase / 3-hydroxybutyryl-CoA epimerase: MLM_0939.
* Cyclohexane => Cyclohexanol. Cyclohexane + Oxygen + NADH + H+ <=> Cyclohexanol + NAD+ + H2O (R06945, EC 1.14.15.3). Catalysed by alkane 1-monooxygenase: MLM_3375.
